External stimuli response > pathogen > defense mechanisms > WRKY33-dependent plant immunity
Trifolium pratense, MapMan bin assignment (PLAZA 5.0)

Identifier: 26.9.3.3
Parent bin: External stimuli response > pathogen > defense mechanisms
Child terms with annotated genes: External stimuli response > pathogen > defense mechanisms > WRKY33-dependent plant immunity > transcription factor (WRKY33) (4); External stimuli response > pathogen > defense mechanisms > WRKY33-dependent plant immunity > WRKY33-activating protein (SIB) (3)

External stimuli response > pathogen > defense mechanisms > WRKY33-dependent plant immunity > transcription factor (WRKY33) (4):
- TPR.G18662
- TPR.G25716
- TPR.G33711
- TPR.G5269

External stimuli response > pathogen > defense mechanisms > WRKY33-dependent plant immunity > WRKY33-activating protein (SIB) (3):
- TPR.G22516
- TPR.G8953
- TPR.G31150
